Menaquinone biosynthesis in Microbacterium azadirachtae

Class: Quinol/quinone metabolism. Proteins placed by automatic annotation (unreviewed entries).

Sub-pathway: menaquinol from 1,4-dihydroxy-2-naphthoate
Step 1 of 2: 1,4-dihydroxy-2-naphthoate polyprenyltransferase (EC 2.5.1.74). Genes: menA (RL72_01423, A0A0F0KZ12), menA (RS86_00124, A0A0F0LWC7)
  an all-trans-polyprenyl diphosphate + 1,4-dihydroxy-2-naphthoate + H(+) = a 2-demethylmenaquinol + CO2 + diphosphate [RHEA:26478]
Step 2 of 2: demethylmenaquinone methyltransferase (EC 2.1.1.163). Genes: ubiE_2 (RL72_01231, A0A0F0KYQ4), ubiE_1 (RS86_00882, A0A0F0LSB4)
  a 2-demethylmenaquinol + S-adenosyl-L-methionine = a menaquinol + S-adenosyl-L-homocysteine + H(+) [RHEA:42640]

Not placed at a step:
Member: o-succinylbenzoate synthase (EC 4.2.1.113). Genes: ykfB (RL72_01412, A0A0F0KXZ0), ykfB (RS86_00134, A0A0F0LWD7)
  (1R,6R)-6-hydroxy-2-succinyl-cyclohexa-2,4-diene-1-carboxylate = 2-succinylbenzoate + H2O [RHEA:10196]
Member: 2-succinyl-5-enolpyruvyl-6-hydroxy-3-cyclohexene-1-carboxylic-acid synthase (EC 2.2.1.9). Genes: menD (RL72_01235, A0A0F0L3D5), menD (RS86_00772, A0A0F0LMR4)
  isochorismate + 2-oxoglutarate + H(+) = 5-enolpyruvoyl-6-hydroxy-2-succinyl-cyclohex-3-ene-1-carboxylate + CO2 [RHEA:25593]
Member: 1,4-dihydroxy-2-naphthoyl-CoA synthase (EC 4.1.3.36). Genes: menB (RL72_01409, A0A0F0L1A5), menB (RS86_00138, A0A0F0LV55)
  2-succinylbenzoyl-CoA + H(+) = 1,4-dihydroxy-2-naphthoyl-CoA + H2O [RHEA:26562]
Other members. Genes: menC (RL72_02114, A0A0F0KVR4), menC_2 (RS86_02056, A0A0F0LIB3), menC_1 (RS86_01876, A0A0F0LJ45)
